Organism: Panicum hallii
Source: MapMan bin assignment (PLAZA 5.0)

Cation-transporting (1):
Pahal.3G286900

MapMan bin: Solute transport > primary active transport > P-type ATPase superfamily > P5 family
Identifier: 24.1.2.5
Parent bin: Solute transport > primary active transport > P-type ATPase superfamily
Child terms with annotated genes: Solute transport > primary active transport > P-type ATPase superfamily > P5 family > P5-type cation-transporting ATPase (MIA) (1)
